Solute transport > carrier-mediated transport > MOP superfamily
Miscanthus sinensis, MapMan bin assignment (PLAZA 5.0)

Identifier: 24.2.4
Parent bin: Solute transport > carrier-mediated transport
Child terms with annotated genes: Solute transport > carrier-mediated transport > MOP superfamily > MATE family (99); Solute transport > carrier-mediated transport > MOP superfamily > lipid-linked oligosaccharide transporter (RFT) (3)

Solute transport > carrier-mediated transport > MOP superfamily > MATE family (99):
Misin01G135800, Misin01G166500, Misin01G166600, Misin01G166700, Misin01G166800, Misin01G167100, Misin01G302600, Misin01G318900, Misin01G425700, Misin01G434900, Misin01G459900, Misin02G140400, Misin02G180800, Misin02G181000, Misin02G181200, Misin02G181400, Misin02G220100, Misin02G240500, Misin02G240600, Misin02G291000, Misin02G421200, Misin02G432600, Misin02G450400, Misin02G452000, Misin03G031500,
Misin03G081700, Misin03G196700, Misin03G197200, Misin03G243800, Misin03G259800, Misin04G213900, Misin04G214100, Misin04G253100, Misin04G269600, Misin04G294100, Misin04G302500, Misin05G124200, Misin05G143100, Misin05G212500, Misin05G282700, Misin05G285300, Misin06G130700, Misin06G274000, Misin07G120900, Misin07G192000, Misin07G279100, Misin07G441600, Misin07G546800, Misin07G546900, Misin08G015800,
Misin08G123900, Misin08G124000, Misin08G238600, Misin09G006400, Misin10G007200, Misin11G038800, Misin11G193000, Misin12G047600, Misin12G194200, Misin13G004500, Misin13G060300, Misin13G140300, Misin13G144600, Misin13G144700, Misin13G154500, Misin13G156800, Misin14G019700, Misin14G019800, Misin14G025200, Misin15G014500, Misin15G187800, Misin15G188800, Misin16G021700, Misin16G112500, Misin16G112600,
Misin16G112700, Misin16G112800, Misin16G235600, Misin17G099800, Misin17G170000, Misin17G233100, Misin18G138400, Misin18G138700, Misin18G260500, Misin19G139200, Misin19G139300, Misin19G230300, MisinT024100, MisinT079200, MisinT107000, MisinT107100, MisinT169100, MisinT238400, MisinT238500, MisinT411100, MisinT446700, MisinT454500, MisinT468100, MisinT541200

Solute transport > carrier-mediated transport > MOP superfamily > lipid-linked oligosaccharide transporter (RFT) (3):
Misin04G288900 Misin07G330100 Misin03G264200
